Arginine biosynthesis - Demequina sediminis
KEGG pathway dss00220
Organism: Demequina sediminis (Prokaryotes > Bacteria > Actinomycetota > Demequina)
Derived from the reference map by orthology, which does not show that the pathway is active here.
Class: Metabolism > Amino acid metabolism

Ornithine biosynthesis, glutamate => ornithine (module M00028, complete in this genome)
1) L-Glutamate => N-Acetyl-L-glutamate. Acetyl-CoA + L-Glutamate <=> CoA + N-Acetyl-L-glutamate (R00259, EC 2.3.1.1). Catalysed by glutamate N-acetyltransferase / amino-acid N-acetyltransferase: argJ (GCM25873_10660).
2) N-Acetyl-L-glutamate => N-Acetyl-L-glutamate 5-phosphate. ATP + N-Acetyl-L-glutamate <=> ADP + N-Acetyl-L-glutamate 5-phosphate (R02649, EC 2.7.2.8). Catalysed by acetylglutamate kinase: argB (GCM25873_10650).
3) N-Acetyl-L-glutamate 5-phosphate => N-Acetyl-L-glutamate 5-semialdehyde. N-Acetyl-L-glutamate 5-semialdehyde + Orthophosphate + NADP+ <=> N-Acetyl-L-glutamate 5-phosphate + NADPH + H+ (R03443, EC 1.2.1.38). Catalysed by N-acetyl-gamma-glutamyl-phosphate reductase: argC (GCM25873_10670).
4) N-Acetyl-L-glutamate 5-semialdehyde => N-Acetylornithine. N-Acetylornithine + 2-Oxoglutarate <=> N-Acetyl-L-glutamate 5-semialdehyde + L-Glutamate (R02283, EC 2.6.1.11). Catalysed by acetylornithine/N-succinyldiaminopimelate aminotransferase: argD_1 (GCM25873_10640).
5) N-Acetylornithine <=> L-Ornithine. N-Acetylornithine + L-Glutamate <=> L-Ornithine + N-Acetyl-L-glutamate (R02282, EC 2.3.1.35). Catalysed by glutamate N-acetyltransferase / amino-acid N-acetyltransferase: argJ.

Arginine biosynthesis, ornithine => arginine (module M00844, complete in this genome)
1) Carbamoyl phosphate + L-Ornithine => L-Citrulline. Carbamoyl phosphate + L-Ornithine <=> Orthophosphate + L-Citrulline (R01398, EC 2.1.3.3). Catalysed by ornithine carbamoyltransferase: argF (GCM25873_10630).
2) L-Citrulline + L-Aspartate => N-(L-Arginino)succinate. ATP + L-Citrulline + L-Aspartate <=> AMP + Diphosphate + N-(L-Arginino)succinate (R01954, EC 6.3.4.5). Catalysed by argininosuccinate synthase: argG (GCM25873_10610).
3) N-(L-Arginino)succinate => L-Arginine + Fumarate. N-(L-Arginino)succinate <=> Fumarate + L-Arginine (R01086, EC 4.3.2.1). Catalysed by argininosuccinate lyase: argH (GCM25873_10600).

Ornithine-ammonia cycle (module M00978, partly present)
1) Ammonia => L-Glutamine. ATP + L-Glutamate + Ammonia <=> ADP + Orthophosphate + L-Glutamine (R00253, EC 6.3.1.2). Catalysed by glutamine synthetase: GCM25873_05590, GCM25873_05800.
2) L-Glutamine => Carbamoyl phosphate. 2 ATP + L-Glutamine + HCO3- + H2O <=> 2 ADP + Orthophosphate + L-Glutamate + Carbamoyl phosphate (R00575, EC 6.3.5.5). Catalysed by carbamoyl-phosphate synthase large subunit: carB (GCM25873_07700); carbamoyl-phosphate synthase small subunit: carA (GCM25873_07690).
3) Carbamoyl phosphate => L-Citrulline. Reaction R01398 (argF), as in step 1 of module M00844.
4) L-Citrulline => N-(L-Arginino)succinate. Reaction R01954 (argG), as in step 2 of module M00844.
5) N-(L-Arginino)succinate => L-Arginine. Reaction R01086 (argH), as in step 3 of module M00844.
6) L-Arginine => CO2 + Ammonia. Reaction R13308. No gene is listed for this step.

Further reactions
- L-Glutamate <=> Ammonia. L-Glutamate + NAD+ + H2O <=> 2-Oxoglutarate + Ammonia + NADH + H+ (R00243, EC 1.4.1.3). Catalysed by glutamate dehydrogenase (NAD(P)+): GCM25873_26790.
- L-Glutamate <=> Ammonia. L-Glutamate + NADP+ + H2O <=> 2-Oxoglutarate + Ammonia + NADPH + H+ (R00248, EC 1.4.1.3, 1.4.1.4). Catalysed by glutamate dehydrogenase (NAD(P)+): GCM25873_26790; glutamate dehydrogenase (NADP+): GCM25873_10970.
- L-Arginine <=> L-Citrulline. L-Arginine + H2O <=> L-Citrulline + Ammonia (R00552, EC 3.5.3.6). Catalysed by arginine deiminase: GCM25873_13820.
- L-Glutamine => Ammonia. L-Glutamine + H2O <=> L-Glutamate + Ammonia (R00256, EC 3.5.1.2, 6.3.5.5). Catalysed by glutaminase: glsA (GCM25873_08570); carbamoyl-phosphate synthase large subunit: carB; carbamoyl-phosphate synthase small subunit: carA; phosphoribosylformylglycinamidine synthase subunit PurQ / glutaminase: purQ (GCM25873_20140).
- 2-Oxoglutarate => L-Glutamate. L-Aspartate + 2-Oxoglutarate <=> Oxaloacetate + L-Glutamate (R00355, EC 2.6.1.1). Catalysed by aspartate aminotransferase: GCM25873_26050.

Compounds on the reference map, across all species
CO2; Ammonia; L-Glutamate; 2-Oxoglutarate; L-Aspartate; L-Arginine; L-Glutamine; L-Ornithine; Urea; Fumarate; Carbamoyl phosphate; L-Citrulline; N-Acetylornithine; N-Acetyl-L-glutamate; Urea-1-carboxylate; N-Acetyl-L-glutamate 5-semialdehyde; N-(L-Arginino)succinate; N-Acetyl-L-glutamate 5-phosphate; N-Acetyl-L-citrulline; LysW-L-glutamate; LysW-L-glutamyl 5-phosphate; LysW-L-glutamate 5-semialdehyde; LysW-L-ornithine

Modules complete in this genome
- Ornithine biosynthesis, glutamate => ornithine (M00028)
- Arginine biosynthesis, ornithine => arginine (M00844)

Related pathways
- Citrate cycle (TCA cycle); Pyrimidine metabolism; Alanine, aspartate and glutamate metabolism; Arginine and proline metabolism; D-Amino acid metabolism; Nitrogen metabolism
